# LOC_Os08g45110 targets (part 3 of 10)

Organism: Oryza sativa Japonica Group
Source: PlantRegMap

Genes with the motif in their promoter, continued:
LOC_Os02g50210, LOC_Os02g50270, LOC_Os02g50290, LOC_Os02g50300, LOC_Os02g50360, LOC_Os02g50370, LOC_Os02g50372, LOC_Os02g50380, LOC_Os02g50420, LOC_Os02g50480, LOC_Os02g50500, LOC_Os02g50520, LOC_Os02g50540, LOC_Os02g50570, LOC_Os02g50630, LOC_Os02g50650, LOC_Os02g50670, LOC_Os02g50720, LOC_Os02g50760, LOC_Os02g50770, LOC_Os02g50799, LOC_Os02g50810, LOC_Os02g50940, LOC_Os02g50970, LOC_Os02g51050,
LOC_Os02g51130, LOC_Os02g51140, LOC_Os02g51180, LOC_Os02g51190, LOC_Os02g51200, LOC_Os02g51210, LOC_Os02g51230, LOC_Os02g51310, LOC_Os02g51350, LOC_Os02g51360, LOC_Os02g51400, LOC_Os02g51410, LOC_Os02g51510, LOC_Os02g51520, LOC_Os02g51540, LOC_Os02g51580, LOC_Os02g51590, LOC_Os02g51650, LOC_Os02g51660, LOC_Os02g51700, LOC_Os02g51740, LOC_Os02g51750, LOC_Os02g51790, LOC_Os02g51830, LOC_Os02g51840,
LOC_Os02g51850, LOC_Os02g51990, LOC_Os02g52030, LOC_Os02g52060, LOC_Os02g52080, LOC_Os02g52100, LOC_Os02g52140, LOC_Os02g52200, LOC_Os02g52350, LOC_Os02g52380, LOC_Os02g52420, LOC_Os02g52440, LOC_Os02g52460, LOC_Os02g52480, LOC_Os02g52520, LOC_Os02g52540, LOC_Os02g52580, LOC_Os02g52620, LOC_Os02g52744, LOC_Os02g52770, LOC_Os02g52790, LOC_Os02g52860, LOC_Os02g52880, LOC_Os02g52900, LOC_Os02g52934,
LOC_Os02g52940, LOC_Os02g53100, LOC_Os02g53130, LOC_Os02g53169, LOC_Os02g53210, LOC_Os02g53270, LOC_Os02g53290, LOC_Os02g53340, LOC_Os02g53380, LOC_Os02g53390, LOC_Os02g53400, LOC_Os02g53430, LOC_Os02g53440, LOC_Os02g53450, LOC_Os02g53470, LOC_Os02g53550, LOC_Os02g53630, LOC_Os02g53790, LOC_Os02g53800, LOC_Os02g53880, LOC_Os02g53950, LOC_Os02g54040, LOC_Os02g54140, LOC_Os02g54200, LOC_Os02g54210,
LOC_Os02g54290, LOC_Os02g54410, LOC_Os02g54440, LOC_Os02g54470, LOC_Os02g54500, LOC_Os02g54510, LOC_Os02g54520, LOC_Os02g54540, LOC_Os02g54580, LOC_Os02g54690, LOC_Os02g54700, LOC_Os02g54710, LOC_Os02g54720, LOC_Os02g54730, LOC_Os02g54750, LOC_Os02g54770, LOC_Os02g54780, LOC_Os02g54820, LOC_Os02g54910, LOC_Os02g55040, LOC_Os02g55070, LOC_Os02g55090, LOC_Os02g55110, LOC_Os02g55120, LOC_Os02g55140,
LOC_Os02g55150, LOC_Os02g55160, LOC_Os02g55200, LOC_Os02g55250, LOC_Os02g55260, LOC_Os02g55270, LOC_Os02g55280, LOC_Os02g55370, LOC_Os02g55380, LOC_Os02g55400, LOC_Os02g55410, LOC_Os02g55440, LOC_Os02g55470, LOC_Os02g55530, LOC_Os02g55689, LOC_Os02g55710, LOC_Os02g55720, LOC_Os02g55770, LOC_Os02g55880, LOC_Os02g55910, LOC_Os02g55920, LOC_Os02g55940, LOC_Os02g55950, LOC_Os02g56014, LOC_Os02g56020,
LOC_Os02g56090, LOC_Os02g56130, LOC_Os02g56160, LOC_Os02g56190, LOC_Os02g56200, LOC_Os02g56210, LOC_Os02g56219, LOC_Os02g56320, LOC_Os02g56360, LOC_Os02g56470, LOC_Os02g56480, LOC_Os02g56530, LOC_Os02g56540, LOC_Os02g56560, LOC_Os02g56565, LOC_Os02g56600, LOC_Os02g56620, LOC_Os02g56640, LOC_Os02g56690, LOC_Os02g56710, LOC_Os02g56730, LOC_Os02g56740, LOC_Os02g56750, LOC_Os02g56760, LOC_Os02g56770,
LOC_Os02g56910, LOC_Os02g56930, LOC_Os02g56950, LOC_Os02g56960, LOC_Os02g56980, LOC_Os02g56990, LOC_Os02g57000, LOC_Os02g57020, LOC_Os02g57030, LOC_Os02g57050, LOC_Os02g57090, LOC_Os02g57100, LOC_Os02g57140, LOC_Os02g57170, LOC_Os02g57180, LOC_Os02g57210, LOC_Os02g57220, LOC_Os02g57240, LOC_Os02g57290, LOC_Os02g57330, LOC_Os02g57340, LOC_Os02g57360, LOC_Os02g57380, LOC_Os02g57430, LOC_Os02g57470,
LOC_Os02g57490, LOC_Os02g57500, LOC_Os02g57510, LOC_Os02g57570, LOC_Os02g57580, LOC_Os02g57590, LOC_Os02g57640, LOC_Os02g57670, LOC_Os02g57780, LOC_Os02g57800, LOC_Os02g57850, LOC_Os02g57854, LOC_Os02g57870, LOC_Os02g57900, LOC_Os02g57910, LOC_Os02g57924, LOC_Os02g57940, LOC_Os02g57980, LOC_Os02g57990, LOC_Os02g58010, LOC_Os02g58060, LOC_Os02g58070, LOC_Os02g58090, LOC_Os02g58170, LOC_Os02g58200,
LOC_Os02g58210, LOC_Os02g58220, LOC_Os02g58250, LOC_Os02g58260, LOC_Os02g58300, LOC_Os02g58330, LOC_Os02g58350, LOC_Os02g58410, LOC_Os02g58460, LOC_Os02g58470, LOC_Os02g58500, LOC_Os02g58510, LOC_Os02g58520, LOC_Os02g58530, LOC_Os02g58590, LOC_Os02g58620, LOC_Os02g58630, LOC_Os02g58770, LOC_Os03g01040, LOC_Os03g01080, LOC_Os03g01100, LOC_Os03g01140, LOC_Os03g01170, LOC_Os03g01222, LOC_Os03g01290,
LOC_Os03g01340, LOC_Os03g01360, LOC_Os03g01390, LOC_Os03g01420, LOC_Os03g01430, LOC_Os03g01450, LOC_Os03g01460, LOC_Os03g01500, LOC_Os03g01530, LOC_Os03g01540, LOC_Os03g01620, LOC_Os03g01720, LOC_Os03g01770, LOC_Os03g01790, LOC_Os03g01840, LOC_Os03g01850, LOC_Os03g01890, LOC_Os03g01900, LOC_Os03g01910, LOC_Os03g01960, LOC_Os03g02010, LOC_Os03g02030, LOC_Os03g02050, LOC_Os03g02060, LOC_Os03g02090,
LOC_Os03g02120, LOC_Os03g02150, LOC_Os03g02200, LOC_Os03g02210, LOC_Os03g02230, LOC_Os03g02260, LOC_Os03g02280, LOC_Os03g02310, LOC_Os03g02350, LOC_Os03g02390, LOC_Os03g02400, LOC_Os03g02410, LOC_Os03g02420, LOC_Os03g02480, LOC_Os03g02514, LOC_Os03g02530, LOC_Os03g02540, LOC_Os03g02544, LOC_Os03g02580, LOC_Os03g02590, LOC_Os03g02620, LOC_Os03g02700, LOC_Os03g02730, LOC_Os03g02790, LOC_Os03g02874,
LOC_Os03g02900, LOC_Os03g02939, LOC_Os03g02980, LOC_Os03g03000, LOC_Os03g03110, LOC_Os03g03130, LOC_Os03g03150, LOC_Os03g03190, LOC_Os03g03210, LOC_Os03g03240, LOC_Os03g03270, LOC_Os03g03330, LOC_Os03g03430, LOC_Os03g03470, LOC_Os03g03480, LOC_Os03g03520, LOC_Os03g03530, LOC_Os03g03570, LOC_Os03g03600, LOC_Os03g03610, LOC_Os03g03680, LOC_Os03g03710, LOC_Os03g03750, LOC_Os03g03790, LOC_Os03g03870,
LOC_Os03g03890, LOC_Os03g03900, LOC_Os03g03910, LOC_Os03g03920, LOC_Os03g03930, LOC_Os03g03949, LOC_Os03g03980, LOC_Os03g04020, LOC_Os03g04030, LOC_Os03g04040, LOC_Os03g04050, LOC_Os03g04070, LOC_Os03g04150, LOC_Os03g04169, LOC_Os03g04195, LOC_Os03g04230, LOC_Os03g04270, LOC_Os03g04300, LOC_Os03g04320, LOC_Os03g04330, LOC_Os03g04350, LOC_Os03g04390, LOC_Os03g04410, LOC_Os03g04420, LOC_Os03g04520,
LOC_Os03g04560, LOC_Os03g04680, LOC_Os03g04700, LOC_Os03g04740, LOC_Os03g04750, LOC_Os03g04780, LOC_Os03g04850, LOC_Os03g04910, LOC_Os03g04930, LOC_Os03g04990, LOC_Os03g05020, LOC_Os03g05040, LOC_Os03g05080, LOC_Os03g05090, LOC_Os03g05110, LOC_Os03g05130, LOC_Os03g05160, LOC_Os03g05210, LOC_Os03g05220, LOC_Os03g05225, LOC_Os03g05250, LOC_Os03g05310, LOC_Os03g05320, LOC_Os03g05350, LOC_Os03g05380,
LOC_Os03g05420, LOC_Os03g05430, LOC_Os03g05450, LOC_Os03g05460, LOC_Os03g05480, LOC_Os03g05490, LOC_Os03g05510, LOC_Os03g05520, LOC_Os03g05570, LOC_Os03g05580, LOC_Os03g05590, LOC_Os03g05630, LOC_Os03g05720, LOC_Os03g05806, LOC_Os03g05820, LOC_Os03g05890, LOC_Os03g05900, LOC_Os03g05980, LOC_Os03g06030, LOC_Os03g06090, LOC_Os03g06100, LOC_Os03g06139, LOC_Os03g06160, LOC_Os03g06200, LOC_Os03g06210,
LOC_Os03g06240, LOC_Os03g06260, LOC_Os03g06340, LOC_Os03g06360, LOC_Os03g06560, LOC_Os03g06610, LOC_Os03g06670, LOC_Os03g06710, LOC_Os03g06760, LOC_Os03g06780, LOC_Os03g06800, LOC_Os03g06810, LOC_Os03g06820, LOC_Os03g06830, LOC_Os03g06860, LOC_Os03g06870, LOC_Os03g06900, LOC_Os03g06910, LOC_Os03g06950, LOC_Os03g06960, LOC_Os03g06980, LOC_Os03g06990, LOC_Os03g07000, LOC_Os03g07040, LOC_Os03g07070,
LOC_Os03g07100, LOC_Os03g07110, LOC_Os03g07170, LOC_Os03g07234, LOC_Os03g07290, LOC_Os03g07340, LOC_Os03g07350, LOC_Os03g07360, LOC_Os03g07370, LOC_Os03g07480, LOC_Os03g07510, LOC_Os03g07540, LOC_Os03g07570, LOC_Os03g07580, LOC_Os03g07590, LOC_Os03g07690, LOC_Os03g07700, LOC_Os03g07720, LOC_Os03g07739, LOC_Os03g07750, LOC_Os03g07800, LOC_Os03g07810, LOC_Os03g07840, LOC_Os03g07850, LOC_Os03g07890,
LOC_Os03g07910, LOC_Os03g07930, LOC_Os03g07960, LOC_Os03g07970, LOC_Os03g08000, LOC_Os03g08030, LOC_Os03g08040, LOC_Os03g08070, LOC_Os03g08110, LOC_Os03g08120, LOC_Os03g08140, LOC_Os03g08180, LOC_Os03g08190, LOC_Os03g08250, LOC_Os03g08284, LOC_Os03g08380, LOC_Os03g08410, LOC_Os03g08624, LOC_Os03g08630, LOC_Os03g08660, LOC_Os03g08700, LOC_Os03g08710, LOC_Os03g08790, LOC_Os03g08800, LOC_Os03g08810,
LOC_Os03g08820, LOC_Os03g08834, LOC_Os03g08850, LOC_Os03g08940, LOC_Os03g09030, LOC_Os03g09040, LOC_Os03g09160, LOC_Os03g09200, LOC_Os03g09230, LOC_Os03g09300, LOC_Os03g09310, LOC_Os03g09820, LOC_Os03g09830, LOC_Os03g09920, LOC_Os03g10050, LOC_Os03g10060, LOC_Os03g10160, LOC_Os03g10180, LOC_Os03g10190, LOC_Os03g10200, LOC_Os03g10220, LOC_Os03g10224, LOC_Os03g10230, LOC_Os03g10260, LOC_Os03g10290,
LOC_Os03g10340, LOC_Os03g10410, LOC_Os03g10420, LOC_Os03g10460, LOC_Os03g10510, LOC_Os03g10590, LOC_Os03g10670, LOC_Os03g10700, LOC_Os03g10710, LOC_Os03g10770, LOC_Os03g10780, LOC_Os03g10790, LOC_Os03g10820, LOC_Os03g10950, LOC_Os03g10960, LOC_Os03g11030, LOC_Os03g11040, LOC_Os03g11130, LOC_Os03g11140, LOC_Os03g11150, LOC_Os03g11160, LOC_Os03g11200, LOC_Os03g11220, LOC_Os03g11240, LOC_Os03g11250,
LOC_Os03g11270, LOC_Os03g11350, LOC_Os03g11360, LOC_Os03g11380, LOC_Os03g11390, LOC_Os03g11400, LOC_Os03g11440, LOC_Os03g11540, LOC_Os03g11560, LOC_Os03g11630, LOC_Os03g11660, LOC_Os03g11670, LOC_Os03g11690, LOC_Os03g11720, LOC_Os03g11770, LOC_Os03g11790, LOC_Os03g11800, LOC_Os03g11819, LOC_Os03g11890, LOC_Os03g11960, LOC_Os03g12010, LOC_Os03g12040, LOC_Os03g12120, LOC_Os03g12230, LOC_Os03g12300,
LOC_Os03g12320, LOC_Os03g12330, LOC_Os03g12380, LOC_Os03g12400, LOC_Os03g12520, LOC_Os03g12540, LOC_Os03g12560, LOC_Os03g12580, LOC_Os03g12680, LOC_Os03g12690, LOC_Os03g12750, LOC_Os03g12760, LOC_Os03g12790, LOC_Os03g12815, LOC_Os03g12870, LOC_Os03g12900, LOC_Os03g12920, LOC_Os03g12930, LOC_Os03g12960, LOC_Os03g13030, LOC_Os03g13100, LOC_Os03g13120, LOC_Os03g13170, LOC_Os03g13190, LOC_Os03g13310,
LOC_Os03g13325, LOC_Os03g13370, LOC_Os03g13480, LOC_Os03g13500, LOC_Os03g13510, LOC_Os03g13530, LOC_Os03g13550, LOC_Os03g13560, LOC_Os03g13600, LOC_Os03g13614, LOC_Os03g13630, LOC_Os03g13640, LOC_Os03g13660, LOC_Os03g13720, LOC_Os03g13750, LOC_Os03g13760, LOC_Os03g13770, LOC_Os03g13940, LOC_Os03g13960, LOC_Os03g13984, LOC_Os03g14070, LOC_Os03g14100, LOC_Os03g14220, LOC_Os03g14254, LOC_Os03g14258,
LOC_Os03g14270, LOC_Os03g14290, LOC_Os03g14334, LOC_Os03g14400, LOC_Os03g14410, LOC_Os03g14480, LOC_Os03g14500, LOC_Os03g14530, LOC_Os03g14560, LOC_Os03g14790, LOC_Os03g14810, LOC_Os03g14820, LOC_Os03g14840, LOC_Os03g14860, LOC_Os03g14950, LOC_Os03g15010, LOC_Os03g15060, LOC_Os03g15110, LOC_Os03g15120, LOC_Os03g15180, LOC_Os03g15200, LOC_Os03g15230, LOC_Os03g15240, LOC_Os03g15280, LOC_Os03g15290,
LOC_Os03g15310, LOC_Os03g15330, LOC_Os03g15350, LOC_Os03g15360, LOC_Os03g15370, LOC_Os03g15380, LOC_Os03g15470, LOC_Os03g15500, LOC_Os03g15520, LOC_Os03g15560, LOC_Os03g15590, LOC_Os03g15630, LOC_Os03g15680, LOC_Os03g15710, LOC_Os03g15750, LOC_Os03g15790, LOC_Os03g15810, LOC_Os03g15900, LOC_Os03g15910, LOC_Os03g16100, LOC_Os03g16110, LOC_Os03g16180, LOC_Os03g16200, LOC_Os03g16250, LOC_Os03g16280,
LOC_Os03g16320, LOC_Os03g16334, LOC_Os03g16390, LOC_Os03g16440, LOC_Os03g16460, LOC_Os03g16480, LOC_Os03g16560, LOC_Os03g16630, LOC_Os03g16650, LOC_Os03g16660, LOC_Os03g16709, LOC_Os03g16718, LOC_Os03g16730, LOC_Os03g16750, LOC_Os03g16824, LOC_Os03g16840, LOC_Os03g16850, LOC_Os03g16870, LOC_Os03g16874, LOC_Os03g16900, LOC_Os03g16910, LOC_Os03g17020, LOC_Os03g17050, LOC_Os03g17220, LOC_Os03g17230,
LOC_Os03g17280, LOC_Os03g17340, LOC_Os03g17380, LOC_Os03g17426, LOC_Os03g17440, LOC_Os03g17450, LOC_Os03g17520, LOC_Os03g17530, LOC_Os03g17560, LOC_Os03g17570, LOC_Os03g17610, LOC_Os03g17670, LOC_Os03g17710, LOC_Os03g17780, LOC_Os03g17820, LOC_Os03g17830, LOC_Os03g17840, LOC_Os03g17850, LOC_Os03g17880, LOC_Os03g17920, LOC_Os03g18020, LOC_Os03g18050, LOC_Os03g18090, LOC_Os03g18100, LOC_Os03g18130,
LOC_Os03g18160, LOC_Os03g18170, LOC_Os03g18190, LOC_Os03g18210, LOC_Os03g18220, LOC_Os03g18264, LOC_Os03g18270, LOC_Os03g18330, LOC_Os03g18340, LOC_Os03g18390, LOC_Os03g18410, LOC_Os03g18420, LOC_Os03g18470, LOC_Os03g18500, LOC_Os03g18510, LOC_Os03g18520, LOC_Os03g18570, LOC_Os03g18580, LOC_Os03g18590, LOC_Os03g18630, LOC_Os03g18800, LOC_Os03g18810, LOC_Os03g18820, LOC_Os03g18830, LOC_Os03g18840,
LOC_Os03g18860, LOC_Os03g18880, LOC_Os03g18960, LOC_Os03g18980, LOC_Os03g19020, LOC_Os03g19030, LOC_Os03g19040, LOC_Os03g19140, LOC_Os03g19150, LOC_Os03g19240, LOC_Os03g19275, LOC_Os03g19300, LOC_Os03g19310, LOC_Os03g19350, LOC_Os03g19375, LOC_Os03g19390, LOC_Os03g19400, LOC_Os03g19436, LOC_Os03g19480, LOC_Os03g19490, LOC_Os03g19500, LOC_Os03g19560, LOC_Os03g19570, LOC_Os03g19620, LOC_Os03g19650,
LOC_Os03g19690, LOC_Os03g19709, LOC_Os03g19720, LOC_Os03g19740, LOC_Os03g19760, LOC_Os03g19770, LOC_Os03g19800, LOC_Os03g19830, LOC_Os03g19860, LOC_Os03g19880, LOC_Os03g19900, LOC_Os03g19960, LOC_Os03g19980, LOC_Os03g20140, LOC_Os03g20190, LOC_Os03g20200, LOC_Os03g20220, LOC_Os03g20270, LOC_Os03g20350, LOC_Os03g20420, LOC_Os03g20470, LOC_Os03g20500, LOC_Os03g20560, LOC_Os03g20580, LOC_Os03g20590,
LOC_Os03g20690, LOC_Os03g20710, LOC_Os03g20750, LOC_Os03g20820, LOC_Os03g21020, LOC_Os03g21070, LOC_Os03g21100, LOC_Os03g21110, LOC_Os03g21180, LOC_Os03g21200, LOC_Os03g21220, LOC_Os03g21260, LOC_Os03g21279, LOC_Os03g21310, LOC_Os03g21419, LOC_Os03g21440, LOC_Os03g21490, LOC_Os03g21520, LOC_Os03g21530, LOC_Os03g21540, LOC_Os03g21650, LOC_Os03g21660, LOC_Os03g21664, LOC_Os03g21710, LOC_Os03g21759,
LOC_Os03g21790, LOC_Os03g21800, LOC_Os03g21830, LOC_Os03g21850, LOC_Os03g21870, LOC_Os03g21900, LOC_Os03g21914, LOC_Os03g21930, LOC_Os03g21940, LOC_Os03g21950, LOC_Os03g21980, LOC_Os03g22100, LOC_Os03g22110, LOC_Os03g22120, LOC_Os03g22180, LOC_Os03g22190, LOC_Os03g22250, LOC_Os03g22320, LOC_Os03g22330, LOC_Os03g22340, LOC_Os03g22350, LOC_Os03g22370, LOC_Os03g22410, LOC_Os03g22450, LOC_Os03g22460,
LOC_Os03g22490, LOC_Os03g22510, LOC_Os03g22530, LOC_Os03g22570, LOC_Os03g22610, LOC_Os03g22650, LOC_Os03g22700, LOC_Os03g22730, LOC_Os03g22740, LOC_Os03g22750, LOC_Os03g22760, LOC_Os03g22780, LOC_Os03g22880, LOC_Os03g22890, LOC_Os03g22900, LOC_Os03g22950, LOC_Os03g22960, LOC_Os03g22970, LOC_Os03g23000, LOC_Os03g23020, LOC_Os03g23030, LOC_Os03g23120, LOC_Os03g23250, LOC_Os03g23900, LOC_Os03g23920,
LOC_Os03g23935, LOC_Os03g23970, LOC_Os03g24030, LOC_Os03g24170, LOC_Os03g24180, LOC_Os03g24184, LOC_Os03g24200, LOC_Os03g24270, LOC_Os03g24280, LOC_Os03g24290, LOC_Os03g24310, LOC_Os03g24320, LOC_Os03g24390, LOC_Os03g24420, LOC_Os03g24430, LOC_Os03g24440, LOC_Os03g24460, LOC_Os03g24470, LOC_Os03g24530, LOC_Os03g24540, LOC_Os03g24610, LOC_Os03g24680, LOC_Os03g24690, LOC_Os03g24750, LOC_Os03g24770,
LOC_Os03g24780, LOC_Os03g24830, LOC_Os03g24844, LOC_Os03g24860, LOC_Os03g24880, LOC_Os03g24890, LOC_Os03g24950, LOC_Os03g24960, LOC_Os03g25010, LOC_Os03g25050, LOC_Os03g25080, LOC_Os03g25090, LOC_Os03g25110, LOC_Os03g25130, LOC_Os03g25140, LOC_Os03g25190, LOC_Os03g25250, LOC_Os03g25260, LOC_Os03g25270, LOC_Os03g25304, LOC_Os03g25310, LOC_Os03g25314, LOC_Os03g25410, LOC_Os03g25450, LOC_Os03g25480,
LOC_Os03g25500, LOC_Os03g25510, LOC_Os03g25540, LOC_Os03g25554, LOC_Os03g25600, LOC_Os03g25640, LOC_Os03g25670, LOC_Os03g25680, LOC_Os03g25690, LOC_Os03g25720, LOC_Os03g25820, LOC_Os03g25850, LOC_Os03g25940, LOC_Os03g25945, LOC_Os03g26030, LOC_Os03g26070, LOC_Os03g26080, LOC_Os03g26100, LOC_Os03g26120, LOC_Os03g26229, LOC_Os03g26250, LOC_Os03g26260, LOC_Os03g26280, LOC_Os03g26300, LOC_Os03g26310,
LOC_Os03g26380, LOC_Os03g26400, LOC_Os03g26440, LOC_Os03g26460, LOC_Os03g26470, LOC_Os03g26500, LOC_Os03g26540, LOC_Os03g26730, LOC_Os03g26760, LOC_Os03g26784, LOC_Os03g26791, LOC_Os03g26830, LOC_Os03g26850, LOC_Os03g26860, LOC_Os03g26960, LOC_Os03g27030, LOC_Os03g27040, LOC_Os03g27050, LOC_Os03g27110, LOC_Os03g27140, LOC_Os03g27160, LOC_Os03g27200, LOC_Os03g27230, LOC_Os03g27260, LOC_Os03g27270,
LOC_Os03g27280, LOC_Os03g27290, LOC_Os03g27300, LOC_Os03g27340, LOC_Os03g27350, LOC_Os03g27360, LOC_Os03g27400, LOC_Os03g27420, LOC_Os03g27460, LOC_Os03g27560, LOC_Os03g27710, LOC_Os03g27760, LOC_Os03g27770, LOC_Os03g27850, LOC_Os03g27880, LOC_Os03g27890, LOC_Os03g27980, LOC_Os03g28040, LOC_Os03g28060, LOC_Os03g28070, LOC_Os03g28120, LOC_Os03g28180, LOC_Os03g28190, LOC_Os03g28250, LOC_Os03g28260,
LOC_Os03g28310, LOC_Os03g28389, LOC_Os03g28400, LOC_Os03g28420, LOC_Os03g28920, LOC_Os03g29035, LOC_Os03g29065, LOC_Os03g29140, LOC_Os03g29180, LOC_Os03g29184, LOC_Os03g29244, LOC_Os03g29250, LOC_Os03g29260, LOC_Os03g29350, LOC_Os03g29360, LOC_Os03g29470, LOC_Os03g29510, LOC_Os03g29584, LOC_Os03g29600, LOC_Os03g29630, LOC_Os03g29730, LOC_Os03g29740, LOC_Os03g29750, LOC_Os03g29830, LOC_Os03g29850,
LOC_Os03g29864, LOC_Os03g29960, LOC_Os03g29980, LOC_Os03g30000, LOC_Os03g30040, LOC_Os03g30080, LOC_Os03g30092, LOC_Os03g30150, LOC_Os03g30160, LOC_Os03g30200, LOC_Os03g30220, LOC_Os03g30250, LOC_Os03g30264, LOC_Os03g30280, LOC_Os03g30290, LOC_Os03g30320, LOC_Os03g30350, LOC_Os03g30390, LOC_Os03g30400, LOC_Os03g30430, LOC_Os03g30440, LOC_Os03g30460, LOC_Os03g30500, LOC_Os03g30519, LOC_Os03g30580,
LOC_Os03g30590, LOC_Os03g30600, LOC_Os03g30610, LOC_Os03g30620, LOC_Os03g30640, LOC_Os03g30650, LOC_Os03g30670, LOC_Os03g30680, LOC_Os03g30720, LOC_Os03g30740, LOC_Os03g30744, LOC_Os03g30750, LOC_Os03g30800, LOC_Os03g30870, LOC_Os03g30890, LOC_Os03g30980, LOC_Os03g31010, LOC_Os03g31044, LOC_Os03g31090, LOC_Os03g31110, LOC_Os03g31290, LOC_Os03g31300, LOC_Os03g31310, LOC_Os03g31340, LOC_Os03g31370,
LOC_Os03g31390, LOC_Os03g31410, LOC_Os03g31500, LOC_Os03g31540, LOC_Os03g31544, LOC_Os03g31620, LOC_Os03g31634, LOC_Os03g31690, LOC_Os03g31700, LOC_Os03g31730, LOC_Os03g31750, LOC_Os03g31790, LOC_Os03g31944, LOC_Os03g32010, LOC_Os03g32020, LOC_Os03g32030, LOC_Os03g32090, LOC_Os03g32140, LOC_Os03g32150, LOC_Os03g32180, LOC_Os03g32270, LOC_Os03g32314, LOC_Os03g32330, LOC_Os03g32360, LOC_Os03g32526,
LOC_Os03g32540, LOC_Os03g32580, LOC_Os03g32590, LOC_Os03g32630, LOC_Os03g32642, LOC_Os03g32660, LOC_Os03g32749, LOC_Os03g32780, LOC_Os03g32930, LOC_Os03g32980, LOC_Os03g32990, LOC_Os03g33012, LOC_Os03g33060, LOC_Os03g33074, LOC_Os03g33140, LOC_Os03g33150, LOC_Os03g33177, LOC_Os03g33290, LOC_Os03g33328, LOC_Os03g33380, LOC_Os03g33400, LOC_Os03g33490, LOC_Os03g33509, LOC_Os03g33540, LOC_Os03g33570,
LOC_Os03g33590, LOC_Os03g33650, LOC_Os03g33660, LOC_Os03g33670, LOC_Os03g33780, LOC_Os03g33800, LOC_Os03g33819, LOC_Os03g33900, LOC_Os03g33920, LOC_Os03g33990, LOC_Os03g34000, LOC_Os03g34020, LOC_Os03g34040, LOC_Os03g34070, LOC_Os03g34120, LOC_Os03g34160, LOC_Os03g34230, LOC_Os03g34260, LOC_Os03g34300, LOC_Os03g35420, LOC_Os03g35454, LOC_Os03g35470, LOC_Os03g35510, LOC_Os03g35710, LOC_Os03g35849,
LOC_Os03g35860, LOC_Os03g35870, LOC_Os03g36050, LOC_Os03g36080, LOC_Os03g36380, LOC_Os03g36390, LOC_Os03g36419, LOC_Os03g36500, LOC_Os03g36640, LOC_Os03g36650, LOC_Os03g36710, LOC_Os03g36750, LOC_Os03g36770, LOC_Os03g36860, LOC_Os03g36870, LOC_Os03g36910, LOC_Os03g36944, LOC_Os03g37020, LOC_Os03g37030, LOC_Os03g37050, LOC_Os03g37140, LOC_Os03g37180, LOC_Os03g37250, LOC_Os03g37330, LOC_Os03g37360,
LOC_Os03g37460, LOC_Os03g37520, LOC_Os03g37540, LOC_Os03g37620, LOC_Os03g37700, LOC_Os03g37736, LOC_Os03g37820, LOC_Os03g37869, LOC_Os03g37900, LOC_Os03g37915, LOC_Os03g37920, LOC_Os03g37940, LOC_Os03g37950, LOC_Os03g37970, LOC_Os03g37984, LOC_Os03g38000, LOC_Os03g38010, LOC_Os03g38140, LOC_Os03g38150, LOC_Os03g38170, LOC_Os03g38210, LOC_Os03g38240, LOC_Os03g38260, LOC_Os03g38300, LOC_Os03g38310,
LOC_Os03g38350, LOC_Os03g38440, LOC_Os03g38480, LOC_Os03g38500, LOC_Os03g38510, LOC_Os03g38520, LOC_Os03g38710, LOC_Os03g38745, LOC_Os03g38790, LOC_Os03g38800, LOC_Os03g38804, LOC_Os03g38870, LOC_Os03g38890, LOC_Os03g38900, LOC_Os03g38930, LOC_Os03g38980, LOC_Os03g38990, LOC_Os03g39040, LOC_Os03g39170, LOC_Os03g39284, LOC_Os03g39300, LOC_Os03g39310, LOC_Os03g39370, LOC_Os03g39380, LOC_Os03g39390,
LOC_Os03g39510, LOC_Os03g39590, LOC_Os03g39602, LOC_Os03g39655, LOC_Os03g39700, LOC_Os03g39710, LOC_Os03g39720, LOC_Os03g39740, LOC_Os03g39780, LOC_Os03g39850, LOC_Os03g39860, LOC_Os03g40040, LOC_Os03g40060, LOC_Os03g40090, LOC_Os03g40110, LOC_Os03g40130, LOC_Os03g40170, LOC_Os03g40180, LOC_Os03g40290, LOC_Os03g40470, LOC_Os03g40540, LOC_Os03g40650, LOC_Os03g40725, LOC_Os03g40780, LOC_Os03g40800,
LOC_Os03g40930, LOC_Os03g41000, LOC_Os03g41050, LOC_Os03g41070, LOC_Os03g41100, LOC_Os03g41260, LOC_Os03g41280, LOC_Os03g41290, LOC_Os03g41300, LOC_Os03g41339, LOC_Os03g41400, LOC_Os03g41419, LOC_Os03g41570, LOC_Os03g41600, LOC_Os03g41612, LOC_Os03g41640, LOC_Os03g41740, LOC_Os03g41820, LOC_Os03g41879, LOC_Os03g41920, LOC_Os03g41932, LOC_Os03g41940, LOC_Os03g42020, LOC_Os03g42040, LOC_Os03g42190,
LOC_Os03g42220, LOC_Os03g42230, LOC_Os03g42280, LOC_Os03g42310, LOC_Os03g42334, LOC_Os03g42350, LOC_Os03g42360, LOC_Os03g42440, LOC_Os03g42490, LOC_Os03g42654, LOC_Os03g42720, LOC_Os03g42750, LOC_Os03g42760, LOC_Os03g42770, LOC_Os03g42780, LOC_Os03g42860, LOC_Os03g42880, LOC_Os03g42920, LOC_Os03g42990, LOC_Os03g43020, LOC_Os03g43100, LOC_Os03g43330, LOC_Os03g43390, LOC_Os03g43420, LOC_Os03g43430,
LOC_Os03g43460, LOC_Os03g43570, LOC_Os03g43580, LOC_Os03g43610, LOC_Os03g43670, LOC_Os03g43730, LOC_Os03g43850, LOC_Os03g43880, LOC_Os03g43900, LOC_Os03g43960, LOC_Os03g43980, LOC_Os03g44010, LOC_Os03g44050, LOC_Os03g44159, LOC_Os03g44180, LOC_Os03g44190, LOC_Os03g44200, LOC_Os03g44210, LOC_Os03g44240, LOC_Os03g44270, LOC_Os03g44300, LOC_Os03g44340, LOC_Os03g44380, LOC_Os03g44410, LOC_Os03g44430,
LOC_Os03g44440, LOC_Os03g44500, LOC_Os03g44510, LOC_Os03g44520, LOC_Os03g44530, LOC_Os03g44550, LOC_Os03g44636, LOC_Os03g44660, LOC_Os03g44670, LOC_Os03g44720, LOC_Os03g44750, LOC_Os03g44810, LOC_Os03g44820, LOC_Os03g44840, LOC_Os03g44860, LOC_Os03g44880, LOC_Os03g44890, LOC_Os03g44974, LOC_Os03g45000, LOC_Os03g45010, LOC_Os03g45070, LOC_Os03g45194, LOC_Os03g45220, LOC_Os03g45250, LOC_Os03g45350,
LOC_Os03g45400, LOC_Os03g45410, LOC_Os03g45440, LOC_Os03g45480, LOC_Os03g45500, LOC_Os03g45690, LOC_Os03g45730, LOC_Os03g45790, LOC_Os03g45800, LOC_Os03g45850, LOC_Os03g45860, LOC_Os03g45900, LOC_Os03g45970, LOC_Os03g45980, LOC_Os03g46030, LOC_Os03g46040, LOC_Os03g46060, LOC_Os03g46070, LOC_Os03g46134, LOC_Os03g46190, LOC_Os03g46200, LOC_Os03g46230, LOC_Os03g46270, LOC_Os03g46310, LOC_Os03g46350,
LOC_Os03g46440, LOC_Os03g46470, LOC_Os03g46480, LOC_Os03g46490, LOC_Os03g46530, LOC_Os03g46540, LOC_Os03g46600, LOC_Os03g46610, LOC_Os03g46640, LOC_Os03g46650, LOC_Os03g46690, LOC_Os03g46720, LOC_Os03g46730, LOC_Os03g46740, LOC_Os03g46750, LOC_Os03g46770, LOC_Os03g46780, LOC_Os03g46850, LOC_Os03g46870, LOC_Os03g46910, LOC_Os03g46940, LOC_Os03g46970, LOC_Os03g47030, LOC_Os03g47090, LOC_Os03g47110,
LOC_Os03g47240, LOC_Os03g47252, LOC_Os03g47260, LOC_Os03g47380, LOC_Os03g47430, LOC_Os03g47460, LOC_Os03g47470, LOC_Os03g47480, LOC_Os03g47570, LOC_Os03g47584, LOC_Os03g47610, LOC_Os03g47614, LOC_Os03g47620, LOC_Os03g47640, LOC_Os03g47686, LOC_Os03g47754, LOC_Os03g47780, LOC_Os03g47790, LOC_Os03g47804, LOC_Os03g47810, LOC_Os03g47820, LOC_Os03g47870, LOC_Os03g47902, LOC_Os03g47930, LOC_Os03g47940,
LOC_Os03g48010, LOC_Os03g48040, LOC_Os03g48050, LOC_Os03g48060, LOC_Os03g48080, LOC_Os03g48090, LOC_Os03g48140, LOC_Os03g48160, LOC_Os03g48180, LOC_Os03g48225, LOC_Os03g48300, LOC_Os03g48370, LOC_Os03g48380, LOC_Os03g48390, LOC_Os03g48490, LOC_Os03g48550, LOC_Os03g48560, LOC_Os03g48580, LOC_Os03g48600, LOC_Os03g48610, LOC_Os03g48810, LOC_Os03g48830, LOC_Os03g48840, LOC_Os03g48850, LOC_Os03g48870,
LOC_Os03g48890, LOC_Os03g48950, LOC_Os03g48960, LOC_Os03g49020, LOC_Os03g49210, LOC_Os03g49220, LOC_Os03g49240, LOC_Os03g49330, LOC_Os03g49360, LOC_Os03g49400, LOC_Os03g49410, LOC_Os03g49450, LOC_Os03g49510, LOC_Os03g49524, LOC_Os03g49560, LOC_Os03g49580, LOC_Os03g49590, LOC_Os03g49600, LOC_Os03g49610, LOC_Os03g49640, LOC_Os03g49650, LOC_Os03g49660, LOC_Os03g49680, LOC_Os03g49690, LOC_Os03g49730,
LOC_Os03g49740, LOC_Os03g49750, LOC_Os03g49940, LOC_Os03g50010, LOC_Os03g50050, LOC_Os03g50090, LOC_Os03g50110, LOC_Os03g50190, LOC_Os03g50220, LOC_Os03g50260, LOC_Os03g50300, LOC_Os03g50330, LOC_Os03g50350, LOC_Os03g50364, LOC_Os03g50380, LOC_Os03g50410, LOC_Os03g50420, LOC_Os03g50430, LOC_Os03g50500, LOC_Os03g50510, LOC_Os03g50520, LOC_Os03g50540, LOC_Os03g50550, LOC_Os03g50570, LOC_Os03g50610,
LOC_Os03g50620, LOC_Os03g50730, LOC_Os03g50760, LOC_Os03g50780, LOC_Os03g50810, LOC_Os03g50820, LOC_Os03g50860, LOC_Os03g50940, LOC_Os03g51000, LOC_Os03g51010, LOC_Os03g51020, LOC_Os03g51100, LOC_Os03g51200, LOC_Os03g51260, LOC_Os03g51270, LOC_Os03g51310, LOC_Os03g51360, LOC_Os03g51390, LOC_Os03g51440, LOC_Os03g51490, LOC_Os03g51495, LOC_Os03g51510, LOC_Os03g51620, LOC_Os03g51670, LOC_Os03g51700,
LOC_Os03g51780, LOC_Os03g51790, LOC_Os03g51880, LOC_Os03g51900, LOC_Os03g51930, LOC_Os03g51984, LOC_Os03g52000, LOC_Os03g52010, LOC_Os03g52020, LOC_Os03g52110, LOC_Os03g52120, LOC_Os03g52150, LOC_Os03g52170, LOC_Os03g52210, LOC_Os03g52230, LOC_Os03g52280, LOC_Os03g52290, LOC_Os03g52400, LOC_Os03g52410, LOC_Os03g52420, LOC_Os03g52430, LOC_Os03g52450, LOC_Os03g52475, LOC_Os03g52490, LOC_Os03g52594,
LOC_Os03g52620, LOC_Os03g52670, LOC_Os03g52700, LOC_Os03g52720, LOC_Os03g52750, LOC_Os03g52760, LOC_Os03g52780, LOC_Os03g52794, LOC_Os03g52810, LOC_Os03g52880, LOC_Os03g52890, LOC_Os03g52910, LOC_Os03g52920, LOC_Os03g52940, LOC_Os03g52960, LOC_Os03g52970, LOC_Os03g52980, LOC_Os03g53000, LOC_Os03g53080, LOC_Os03g53090, LOC_Os03g53140, LOC_Os03g53220, LOC_Os03g53240, LOC_Os03g53250, LOC_Os03g53260
